EMBL GEMs Lactobacillus aquaticus DSM 21051: Transport
Organism: Lactobacillus aquaticus DSM 21051
81 reactions and 94 genes.
The model file names no subsystems; reactions are grouped by the subsystem or pathway that their identifiers have in BiGG, VMH, KEGG or MetaCyc, so a group may be only a fragment of its pathway.

reaction | equation | compartment | EC | gene rule | PMID
2HXMPt6: 2  hydroxymethyl phenol transport inout via proton symport | H+ [extracellular space] + 2 Hydroxymethyl phenol [extracellular space] <-> H+ [cytosol] + 2 Hydroxymethyl phenol [cytosol] | several | - | - | -
ABTt_1: L arabinitol transport via passive diffusion | L Arabinitol [extracellular space] <-> L Arabinitol [cytosol] | several | - | - | -
ALAabc: L-alanine transport via ABC system | ATP [cytosol] + H2O [cytosol] + L-Alanine [extracellular space] -> ADP [cytosol] + L-Alanine [cytosol] + H+ [cytosol] + Phosphate [cytosol] | several | - | WP_057875220.1 and WP_057875221.1 and WP_057875222.1 and WP_057875223.1 and WP_057875230.1 | -
ARBt2r: L-arabinose transport via proton symport | L-Arabinose [extracellular space] + H+ [extracellular space] <-> L-Arabinose [cytosol] + H+ [cytosol] | several | - | - | -
ARBTpts: Arbutin transport via PEPPyr PTS | Phosphoenolpyruvate [cytosol] + Arbutin [extracellular space] -> Arbutin 6-phosphate [cytosol] + Pyruvate [cytosol] | several | - | WP_034989766.1 and WP_057876081.1 and WP_057876897.1 | -
BALAt2r: Beta Alanine transport in via proton symport | Beta-Alanine [extracellular space] + H+ [extracellular space] -> Beta-Alanine [cytosol] + H+ [cytosol] | several | - | WP_057875345.1 | -
CA2abc1: Calcium efflux  via ABC system | ATP [cytosol] + Calcium [cytosol] + H2O [cytosol] -> ADP [cytosol] + H+ [cytosol] + Phosphate [cytosol] + Calcium [extracellular space] | several | 3.6.3, 3.6.3.8 | WP_057875152.1 | -
CD2abc1: Cadmium transport out via ABC system | ATP [cytosol] + Cadmium [cytosol] + H2O [cytosol] -> ADP [cytosol] + H+ [cytosol] + Phosphate [cytosol] + Cadmium [extracellular space] | several | 3.6.3.46 | WP_083488239.1 | -
CD2t4: Cadminum transport out via antiport | Cadmium [cytosol] + H+ [extracellular space] + Potassium [extracellular space] -> H+ [cytosol] + Potassium [cytosol] + Cadmium [extracellular space] | several | - | WP_057875185.1 | -
CELLBpts_1: Cellobiose transport via PEP:Pyr PTS | Phosphoenolpyruvate [cytosol] + Cellobiose [extracellular space] -> Pyruvate [periplasm] + 6pgg c [cytosol] | several | - | WP_057876539.1 | -
CHLabc: Choline transport via ABC system | ATP [cytosol] + H2O [cytosol] + Choline [extracellular space] -> ADP [cytosol] + Choline [cytosol] + H+ [cytosol] + Phosphate [cytosol] | several | - | (WP_057876125.1 and WP_083488388.1) or (WP_057876614.1 and WP_057876615.1 and WP_057876616.1 and WP_057876617.1) | -
CHOLSabc_1: Choline sulfate transport in via ABC system | ATP [cytosol] + H2O [cytosol] + Choline sulfate [extracellular space] -> ADP [cytosol] + H+ [cytosol] + Phosphate [cytosol] + Choline sulfate [cytosol] | several | - | WP_057876614.1 and WP_057876615.1 and WP_057876616.1 and WP_057876617.1 | -
COabc: Cobalt transport via ABC system | ATP [cytosol] + H2O [cytosol] + Co2+ [extracellular space] -> ADP [cytosol] + Co2+ [cytosol] + H+ [cytosol] + Phosphate [cytosol] | several | - | (WP_057876855.1 and WP_057876856.1) or (WP_057876949.1 and WP_057876951.1 and WP_083488450.1) | -
CRNabc: L-carnitine transport via ABC system | ATP [cytosol] + H2O [cytosol] + L-Carnitine [extracellular space] -> ADP [cytosol] + L-Carnitine [cytosol] + H+ [cytosol] + Phosphate [cytosol] | several | - | (WP_057876125.1 and WP_083488388.1) or (WP_057876614.1 and WP_057876615.1 and WP_057876616.1 and WP_057876617.1) | -
CSNt2: Cytosine transport in via proton symport | Cytosine [extracellular space] + H+ [extracellular space] -> Cytosine [cytosol] + H+ [cytosol] | several | - | WP_057876849.1 | -
Cut1: Copper export via ATPase | ATP [cytosol] + Cu2+ [cytosol] + H2O [cytosol] -> ADP [cytosol] + H+ [cytosol] + Phosphate [cytosol] + Cu2+ [extracellular space] | several | 3.6.3.4 | WP_057876987.1 | -
DALAt2r: D-alanine transport via proton symport | D-Alanine [extracellular space] + H+ [extracellular space] <-> D-Alanine [cytosol] + H+ [cytosol] | several | - | WP_057876455.1 or WP_057876656.1 or WP_083488291.1 | -
DDCAt2pp: Dodecanoate transport via proton symport | Dodecanoate (n-C12:0) [periplasm] + H+ [periplasm] -> Dodecanoate (n-C12:0) [cytosol] + H+ [cytosol] | several | - | - | -
DEXTRINt2: Dextrin transport in via proton symport | H+ [extracellular space] + Dextrin [extracellular space] -> H+ [cytosol] + Dextrin [cytosol] | several | - | - | -
DIPEPabc15: Dipeptide transport via ABC system  cgly | ATP [cytosol] + H2O [cytosol] + Cys-Gly [extracellular space] -> ADP [cytosol] + Cys-Gly [cytosol] + H+ [cytosol] + Phosphate [cytosol] | several | - | WP_057876552.1 and WP_057876553.1 and WP_057876554.1 and WP_057876555.1 | -
DSERt2: D-serine transport via proton symport | H+ [extracellular space] + D-Serine [extracellular space] <-> H+ [cytosol] + D-Serine [cytosol] | several | - | WP_057876455.1 or WP_057876656.1 or WP_083488291.1 | -
FE2abc: Iron (II) transport via ABC system | ATP [cytosol] + H2O [cytosol] + Fe2+ [extracellular space] -> ADP [cytosol] + Fe2+ [cytosol] + H+ [cytosol] + Phosphate [cytosol] | several | - | WP_057875390.1 or WP_057876499.1 or (WP_057876499.1 and WP_057876500.1) | -
FRUpts: D-fructose transport via PEP:Pyr PTS | Phosphoenolpyruvate [cytosol] + D-Fructose [extracellular space] -> D-Fructose 1-phosphate [cytosol] + Pyruvate [cytosol] | several | - | WP_057875485.1 or (WP_057876767.1 and WP_057876768.1) or (WP_034989766.1 and WP_057875485.1 and WP_057876897.1) or (WP_034989766.1 and WP_057876699.1 and WP_057876700.1 and WP_057876701.1 and WP_057876702.1 and WP_057876897.1) | -
GALTpts: Galactitol transport via PEP:Pyr PTS | Phosphoenolpyruvate [cytosol] + Galactitol [extracellular space] -> Galactitol 1-phosphate [cytosol] + Pyruvate [cytosol] | several | - | - | -
GAMpts: D-glucosamine transport via PEP:Pyr PTS | Phosphoenolpyruvate [cytosol] + D-Glucosamine [extracellular space] -> D-Glucosamine 6-phosphate [cytosol] + Pyruvate [cytosol] | several | - | WP_034989766.1 and WP_057876079.1 and WP_057876897.1 | -
GBBTNabc: Gamma butyrobetaine transport in via ABC system | ATP [cytosol] + H2O [cytosol] + Gamma-butyrobetaine [extracellular space] -> ADP [cytosol] + Gamma-butyrobetaine [cytosol] + H+ [cytosol] + Phosphate [cytosol] | several | - | WP_057876614.1 and WP_057876615.1 and WP_057876616.1 and WP_057876617.1 | -
GLCNt2r: D-gluconate transport via proton symport, reversible | D-Gluconate [extracellular space] + H+ [extracellular space] <-> D-Gluconate [cytosol] + H+ [cytosol] | several | - | WP_057876693.1 | -
GLCpts: D-glucose transport via PEP:Pyr PTS | Phosphoenolpyruvate [cytosol] + D-Glucose [extracellular space] -> D-Glucose 6-phosphate [cytosol] + Pyruvate [cytosol] | several | - | WP_034989766.1 and WP_057876079.1 and WP_057876897.1 | -
GLNabc: L-glutamine transport via ABC system | ATP [cytosol] + H2O [cytosol] + L-Glutamine [extracellular space] -> ADP [cytosol] + L-Glutamine [cytosol] + H+ [cytosol] + Phosphate [cytosol] | several | 3.6.3.21 | (WP_057875024.1 and WP_057876163.1 and WP_057876819.1) or (WP_057875385.1 and WP_057875387.1 and WP_057875493.1) or (WP_057876558.1 and WP_057876559.1 and WP_057876560.1 and WP_057876561.1) | -
GLUabc: L-glutamate transport via ABC system | ATP [cytosol] + H2O [cytosol] + L-Glutamate [extracellular space] -> ADP [cytosol] + L-Glutamate [cytosol] + H+ [cytosol] + Phosphate [cytosol] | several | 3.6.3.21 | WP_057875910.1 and WP_057876217.1 | -
GLUt2r: L glutamate transport via proton symport  reversible | L-Glutamate [extracellular space] + H+ [extracellular space] <-> L-Glutamate [cytosol] + H+ [cytosol] | several | - | WP_057876690.1 | -
GLUt4: Na+/glutamate symport | L-Glutamate [extracellular space] + Sodium [extracellular space] -> L-Glutamate [cytosol] + Sodium [cytosol] | several | - | WP_057876690.1 | -
GLYBabc: Glycine betaine transport via ABC system | ATP [cytosol] + H2O [cytosol] + Glycine betaine [extracellular space] -> ADP [cytosol] + Glycine betaine [cytosol] + H+ [cytosol] + Phosphate [cytosol] | several | - | (WP_057876125.1 and WP_083488388.1) or (WP_057876614.1 and WP_057876615.1 and WP_057876616.1 and WP_057876617.1) | -
GLYBt2r: Glycine betaine transport via proton symport, reversible | Glycine betaine [extracellular space] + H+ [extracellular space] <-> Glycine betaine [cytosol] + H+ [cytosol] | several | - | - | -
GLYC3Pabc: Sn-Glycerol 3-phosphate transport via ABC system | ATP [cytosol] + H2O [cytosol] + Glycerol 3-phosphate [extracellular space] -> ADP [cytosol] + Glycerol 3-phosphate [cytosol] + H+ [cytosol] + Phosphate [cytosol] | several | 3.6.3.20 | WP_057875163.1 and WP_057875164.1 and WP_057875165.1 | -
GLYCt1: Glycerol transport via uniport (facilitated diffusion) | Glycerol [extracellular space] -> Glycerol [cytosol] | several | - | WP_057875143.1 | -
HDCAt2pp: Hexadecanoate transport via proton symport | H+ [periplasm] + Hexadecanoate (n-C16:0) [periplasm] -> H+ [cytosol] + Hexadecanoate (n-C16:0) [cytosol] | several | - | - | -
HISt2r: L histidine reversible transport via proton symport | H+ [extracellular space] + L-Histidine [extracellular space] <-> H+ [cytosol] + L-Histidine [cytosol] | several | - | WP_057875183.1 | -
HPACt2r: Ydroxyphenylacetate transport in via proton symporter | H+ [extracellular space] + 4-Hydroxyphenylacetate [extracellular space] <-> H+ [cytosol] + 4-Hydroxyphenylacetate [cytosol] | several | - | - | -
HQNt6: Hydroquinone transport inout via proton symport | H+ [extracellular space] + Hydroquinone [extracellular space] <-> H+ [cytosol] + Hydroquinone [cytosol] | several | - | - | -
ILEabc: L-isoleucine transport via ABC system | ATP [cytosol] + H2O [cytosol] + L-Isoleucine [extracellular space] -> ADP [cytosol] + H+ [cytosol] + L-Isoleucine [cytosol] + Phosphate [cytosol] | several | - | WP_057875220.1 and WP_057875221.1 and WP_057875222.1 and WP_057875223.1 and WP_057875230.1 | -
ILEt2r: L isoleucine reversible transport via proton symport | H+ [extracellular space] + L-Isoleucine [extracellular space] <-> H+ [cytosol] + L-Isoleucine [cytosol] | several | - | WP_057876627.1 or (WP_057876807.1 and WP_057876808.1) | -
INSTt2: Inositol transport in via proton symport | H+ [extracellular space] + Myo-Inositol [extracellular space] <-> H+ [cytosol] + Myo-Inositol [cytosol] | several | - | WP_057876099.1 | -
LEUabc: L-leucine transport via ABC system | ATP [cytosol] + H2O [cytosol] + L-Leucine [extracellular space] -> ADP [cytosol] + H+ [cytosol] + L-Leucine [cytosol] + Phosphate [cytosol] | several | - | WP_057875220.1 and WP_057875221.1 and WP_057875222.1 and WP_057875223.1 and WP_057875230.1 | -
LEUt2r: L leucine reversible transport via proton symport | H+ [extracellular space] + L-Leucine [extracellular space] <-> H+ [cytosol] + L-Leucine [cytosol] | several | - | WP_057876627.1 or (WP_057876807.1 and WP_057876808.1) | -
MALt4: Namalate symporter | L-Malate [extracellular space] + Sodium [extracellular space] -> L-Malate [cytosol] + Sodium [cytosol] | several | - | WP_057876151.1 | -
MALTHPabc | ATP [cytosol] + H2O [cytosol] + Maltoheptaose [extracellular space] -> ADP [cytosol] + H+ [cytosol] + Maltoheptaose [cytosol] + Phosphate [cytosol] | several | - | - | -
MANpts: D-mannose transport via PEP:Pyr PTS | Phosphoenolpyruvate [cytosol] + D-Mannose [extracellular space] -> D-Mannose 6-phosphate [cytosol] + Pyruvate [cytosol] | several | - | WP_057876768.1 or (WP_034989766.1 and WP_057876768.1 and WP_057876897.1) | -
METabc: L-methionine transport via ABC system | ATP [cytosol] + H2O [cytosol] + L-Methionine [extracellular space] -> ADP [cytosol] + H+ [cytosol] + L-Methionine [cytosol] + Phosphate [cytosol] | several | - | (WP_057876585.1 and WP_057876586.1 and WP_057876587.1) or (WP_057875494.1 and WP_057875496.1 and WP_057876760.1 and WP_057876761.1) | -
METSabc: L methionine S oxide transport via ABC system | ATP [cytosol] + H2O [cytosol] + L Methionine S oxide [extracellular space] -> ADP [cytosol] + H+ [cytosol] + Phosphate [cytosol] + L Methionine S oxide [cytosol] | several | - | (WP_057876585.1 and WP_057876586.1 and WP_057876587.1) or (WP_057875494.1 and WP_057875496.1 and WP_057876760.1 and WP_057876761.1) | -
METSRabc: L methionine R oxide transport via ABC system | ATP [cytosol] + H2O [cytosol] + L methionine R oxide [extracellular space] -> ADP [cytosol] + H+ [cytosol] + Phosphate [cytosol] + L methionine R oxide [cytosol] | several | - | (WP_057876585.1 and WP_057876586.1 and WP_057876587.1) or (WP_057875494.1 and WP_057875496.1 and WP_057876760.1 and WP_057876761.1) | -
MG2abc: Magnesium transport via ABC system | ATP [cytosol] + H2O [cytosol] + Magnesium [extracellular space] -> ADP [cytosol] + H+ [cytosol] + Magnesium [cytosol] + Phosphate [cytosol] | several | 3.6.3.2 | WP_083488276.1 | -
MGt5: Magnesium transport in/out via permease (no H+) | Magnesium [extracellular space] -> Magnesium [cytosol] | several | - | WP_057876284.1 | -
MNabc: Manganese transport via ABC system | ATP [cytosol] + H2O [cytosol] + Mn2+ [extracellular space] -> ADP [cytosol] + H+ [cytosol] + Mn2+ [cytosol] + Phosphate [cytosol] | several | 3.6.3.35 | WP_057875216.1 and WP_057875652.1 | -
MNLpts: Mannitol transport via PEP:Pyr PTS | Phosphoenolpyruvate [cytosol] + D-Mannitol [extracellular space] -> D-Mannitol 1-phosphate [cytosol] + Pyruvate [cytosol] | several | - | WP_034989766.1 and WP_057876186.1 and WP_057876897.1 | -
MNt2: Manganese transport in via proton symport | H+ [extracellular space] + Mn2+ [extracellular space] -> H+ [cytosol] + Mn2+ [cytosol] | several | - | WP_057875155.1 or WP_057876996.1 | -
NAt3_2: Sodium proton antiporter (H:NA is 2) | Sodium [cytosol] + 2 H+ [extracellular space] -> 2 H+ [cytosol] + Sodium [extracellular space] | several | - | WP_057875367.1 | -
NIabc: Nickel transport via ABC system | ATP [cytosol] + H2O [cytosol] + Nickel [extracellular space] -> ADP [cytosol] + H+ [cytosol] + Nickel [cytosol] + Phosphate [cytosol] | several | 3.6.3.24 | WP_057875245.1 | -
OAO5t3pp: O-antigen unit (O5) translocase | H+ [periplasm] + Undecaprenyl diphosphate galactose-rhamnose-mannose-abequose-acetyl [cytosol] -> H+ [cytosol] + Undecaprenyl diphosphate galactose-rhamnose-mannose-abequose-acetyl [periplasm] | several | - | - | -
OAO5t3ex: O-antigen unit (O5) translocase | Undecaprenyl diphosphate galactose-rhamnose-mannose-abequose-acetyl [periplasm] -> Undecaprenyl diphosphate galactose-rhamnose-mannose-abequose-acetyl [extracellular space] | several | - | - | -
OCDCAt2pp: Octadecanoate transport via proton symport | H+ [periplasm] + Octadecanoate (n-C18:0) [periplasm] -> H+ [cytosol] + Octadecanoate (n-C18:0) [cytosol] | several | - | - | -
OCDCEAt2pp: Octadecenoate transport via proton symport | H+ [periplasm] + Octadecenoate (n-C18:1) [periplasm] -> H+ [cytosol] + Octadecenoate (n-C18:1) [cytosol] | several | - | - | -
PDIMAT: Pdima translocase | Phthiocerol dimycocerosate A (Mtb) [cytosol] -> Phthiocerol dimycocerosate A (Mtb) [extracellular space] | several | - | - | -
PIabc: Phosphate transport via ABC system | ATP [cytosol] + H2O [cytosol] + Phosphate [extracellular space] -> ADP [cytosol] + H+ [cytosol] + 2 Phosphate [cytosol] | several | 3.6.3.27 | WP_057876502.1 or (WP_057876502.1 and WP_057876504.1 and WP_057876505.1 and WP_057876506.1) | -
PROabc: L-proline transport via ABC system | ATP [cytosol] + H2O [cytosol] + L-Proline [extracellular space] -> ADP [cytosol] + H+ [cytosol] + Phosphate [cytosol] + L-Proline [cytosol] | several | - | WP_057876125.1 and WP_083488388.1 | -
RAFFINt2: Raffinose transport in via proton symport | H+ [extracellular space] + Raffinose [extracellular space] -> H+ [cytosol] + Raffinose [cytosol] | several | - | - | -
RIBFLVt2: Riboflavin transport in via proton symport | H+ [extracellular space] + Riboflavin [extracellular space] -> H+ [cytosol] + Riboflavin [cytosol] | several | - | WP_057875664.1 | -
SALCpts: Salicin transport via PEP:Pyr PTS | Phosphoenolpyruvate [cytosol] + Salicin [extracellular space] -> Pyruvate [cytosol] + Salicin 6-phosphate [cytosol] | several | - | WP_034989766.1 and WP_057876081.1 and WP_057876897.1 | -
SERt2r: L serine reversible transport via proton symport | H+ [extracellular space] + L-Serine [extracellular space] <-> H+ [cytosol] + L-Serine [cytosol] | several | - | WP_057876455.1 or WP_083488291.1 | -
SKMt2 | H+ [extracellular space] + Shikimate [extracellular space] <-> H+ [cytosol] + Shikimate [cytosol] | several | - | WP_057875205.1 | -
St: Sulfur diffusion | Sulfur [extracellular space] <-> Sulfur [cytosol] | several | - | none (spontaneous) | -
SUCpts: Sucrose transport via PEP:Pyr PTS | Phosphoenolpyruvate [cytosol] + Sucrose [extracellular space] -> Pyruvate [cytosol] + Sucrose 6-phosphate [cytosol] | several | - | WP_057876786.1 or (WP_034989766.1 and WP_057876634.1 and WP_057876897.1) | -
TREpts: Trehalose transport via PEP:Pyr PTS | Phosphoenolpyruvate [cytosol] + Trehalose [extracellular space] -> Pyruvate [cytosol] + Alpha,alpha'-Trehalose 6-phosphate [cytosol] | several | 2.7.1.69 | - | -
TTDCAt2pp: Tetradecanoate transport via proton symport | H+ [periplasm] + Tetradecanoate (n-C14:0) [periplasm] -> H+ [cytosol] + Tetradecanoate (n-C14:0) [cytosol] | several | - | - | -
URAt2: Uracil transport in via proton symport | H+ [extracellular space] + Uracil [extracellular space] -> H+ [cytosol] + Uracil [cytosol] | several | - | WP_057874988.1 | -
URATEt_1: Urate permease | H+ [extracellular space] + Urate [extracellular space] <-> H+ [cytosol] + Urate [cytosol] | several | - | WP_057876933.1 | -
VALabc: L-valine transport via ABC system | ATP [cytosol] + H2O [cytosol] + L-Valine [extracellular space] -> ADP [cytosol] + H+ [cytosol] + Phosphate [cytosol] + L-Valine [cytosol] | several | - | WP_057875220.1 and WP_057875221.1 and WP_057875222.1 and WP_057875223.1 and WP_057875230.1 | -
VALt2r: L valine reversible transport via proton symport | H+ [extracellular space] + L-Valine [extracellular space] <-> H+ [cytosol] + L-Valine [cytosol] | several | - | WP_057876627.1 or (WP_057876807.1 and WP_057876808.1) | -
XANt2: Xanthine transport in via proton symport | H+ [extracellular space] + Xanthine [extracellular space] -> H+ [cytosol] + Xanthine [cytosol] | several | - | WP_057876933.1 | -
ZN2t4: Zinc transport out via antiport | Zinc [cytosol] + H+ [extracellular space] + Potassium [extracellular space] -> H+ [cytosol] + Potassium [cytosol] + Zinc [extracellular space] | several | - | WP_057875185.1 | -
ZNabc: Zinc transport via ABC system | ATP [cytosol] + H2O [cytosol] + Zinc [extracellular space] -> ADP [cytosol] + H+ [cytosol] + Phosphate [cytosol] + Zinc [cytosol] | several | 3.6.3.5 | WP_057875216.1 and WP_057875652.1 | -

Genes: WP_057875220.1, WP_057875221.1, WP_057875222.1, WP_057875223.1, WP_057875230.1, WP_034989766.1, WP_057876081.1, WP_057876897.1, WP_057875345.1, WP_057875152.1, WP_083488239.1, WP_057875185.1, WP_057876539.1, WP_057876125.1, WP_083488388.1, WP_057876614.1, WP_057876615.1, WP_057876616.1, WP_057876617.1, WP_057876855.1, WP_057876856.1, WP_057876949.1, WP_057876951.1, WP_083488450.1, WP_057876849.1, WP_057876987.1, WP_057876455.1, WP_057876656.1, WP_083488291.1, WP_057876552.1, WP_057876553.1, WP_057876554.1, WP_057876555.1, WP_057875390.1, WP_057876499.1, WP_057876500.1, WP_057875485.1, WP_057876767.1, WP_057876768.1, WP_057876699.1, WP_057876700.1, WP_057876701.1, WP_057876702.1, WP_057876079.1, WP_057876693.1, WP_057875024.1, WP_057876163.1, WP_057876819.1, WP_057875385.1, WP_057875387.1, WP_057875493.1, WP_057876558.1, WP_057876559.1, WP_057876560.1, WP_057876561.1, WP_057875910.1, WP_057876217.1, WP_057876690.1, WP_057875163.1, WP_057875164.1, WP_057875165.1, WP_057875143.1, WP_057875183.1, WP_057876627.1, WP_057876807.1, WP_057876808.1, WP_057876099.1, WP_057876151.1, WP_057876585.1, WP_057876586.1, WP_057876587.1, WP_057875494.1, WP_057875496.1, WP_057876760.1, WP_057876761.1, WP_083488276.1, WP_057876284.1, WP_057875216.1, WP_057875652.1, WP_057876186.1, WP_057875155.1, WP_057876996.1, WP_057875367.1, WP_057875245.1, WP_057876502.1, WP_057876504.1, WP_057876505.1, WP_057876506.1, WP_057875664.1, WP_057875205.1, WP_057876786.1, WP_057876634.1, WP_057874988.1, WP_057876933.1